ecModel (Yeast-Species-GEMs, ec_Dekkera_bruxellensis_GEM): Glutathione metabolism
Organism: Brettanomyces bruxellensis
48 reactions and 20 genes.

1. gamma-glutamylcysteine synthetase, EC 6.3.2.2
   ATP + L-cysteine + L-glutamate => ADP + H+ + L-gamma-glutamyl-L-cysteine + phosphate  (cytoplasm)
   Genes: Dekkera_bruxellensis@Seq_1863

2. glutathione synthetase (No1)
   ATP + L-gamma-glutamyl-L-cysteine + L-glycine + 5.0505e-06 prot_A0A3F2XYA1 => ADP + glutathione + H+ + phosphate  (cytoplasm)
   Genes: A0A3F2XYA1_DEKBR

3. g-glutamyltransferase, EC 2.3.2.2, 3.4.19.13
   glutathione + L-alanine => L-cysteinylglycine + L-gamma-glutamyl-L-alanine  (cytoplasm)
   Genes: A0A3F2Y1S3_DEKBR

4. glutathione peridoxase, EC 1.11.1.15, 1.11.1.9
   2 glutathione + hydrogen peroxide => glutathione disulfide + 2 H2O  (cytoplasm)
   Genes: A0A3F2Y0N9_DEKBR or HYR1 [A0A3F2XWK6_DEKBR]

5. glutathione oxidoreductase, EC 1.8.1.7
   glutathione disulfide + H+ + NADPH => 2 glutathione + NADP(+)  (cytoplasm)
   Genes: A0A3F2Y7S9_DEKBR and Dekkera_bruxellensis@Seq_4051

6. glucose 6-phosphate dehydrogenase (No1)
   D-glucose 6-phosphate + NADP(+) + 7.9365e-08 prot_A0A3F2Y2X8 => 6-O-phosphono-D-glucono-1,5-lactone + H+ + NADPH  (cytoplasm)
   Genes: A0A3F2Y2X8_DEKBR

7. isocitrate dehydrogenase (NADP) (arm)
   isocitrate + NADP(+) => pmet_r_0659  (cytoplasm)
   Genes: A0A3F2Y9Z0_DEKBR or A0A3F2Y1S0_DEKBR

8. isocitrate dehydrogenase (NADP) (No1)
   pmet_r_0659 + 1.0893e-06 prot_A0A3F2Y9Z0 => 2-oxoglutarate + CO2 + NADPH  (cytoplasm)
   Genes: A0A3F2Y9Z0_DEKBR

9. isocitrate dehydrogenase (NADP) (No2)
   pmet_r_0659 + 1.0893e-06 prot_A0A3F2Y1S0 => 2-oxoglutarate + CO2 + NADPH  (cytoplasm)
   Genes: A0A3F2Y1S0_DEKBR

10. phosphogluconate dehydrogenase (No1)
   6-phospho-D-gluconate + NADP(+) + 3.8052e-06 prot_A0A3F2Y549 => CO2 + D-ribulose 5-phosphate + NADPH  (cytoplasm)
   Genes: A0A3F2Y549_DEKBR

11. glutathione peridoxase (reversible), EC 1.11.1.15, 1.11.1.9
   glutathione disulfide + 2 H2O => 2 glutathione + hydrogen peroxide  (cytoplasm)
   Genes: A0A3F2Y0N9_DEKBR or HYR1 [A0A3F2XWK6_DEKBR]

12. glutathione oxidoreductase, EC 1.8.1.7
   glutathione disulfide + H+ + NADPH => 2 glutathione + NADP(+)  (mitochondrion)
   Genes: A0A3F2XWZ6_DEKBR and Dekkera_bruxellensis@Seq_4051

13. isocitrate dehydrogenase (arm)
   isocitrate + NADP(+) => pmet_r_2131  (mitochondrion)
   Genes: A0A3F2Y9Z0_DEKBR or A0A3F2Y1S0_DEKBR

14. isocitrate dehydrogenase (No1)
   1.0893e-06 prot_A0A3F2Y9Z0 [cytoplasm] + pmet_r_2131 [mitochondrion] => 2-oxoglutarate [mitochondrion] + CO2 [mitochondrion] + NADPH [mitochondrion]
   Genes: A0A3F2Y9Z0_DEKBR

15. isocitrate dehydrogenase (No2)
   1.0893e-06 prot_A0A3F2Y1S0 [cytoplasm] + pmet_r_2131 [mitochondrion] => 2-oxoglutarate [mitochondrion] + CO2 [mitochondrion] + NADPH [mitochondrion]
   Genes: A0A3F2Y1S0_DEKBR

16. ornithine decarboxylase, EC 4.1.1.17
   H+ + ornithine => CO2 + putrescine  (cytoplasm)
   Genes: A0A3F2Y2J4_DEKBR

17. spermidine synthase, EC 2.5.1.16
   putrescine + S-adenosylmethioninamine => 5'-S-methyl-5'-thioadenosine + H+ + spermidine  (cytoplasm)
   Genes: A0A3F2Y5Z0_DEKBR

18. spermine synthase, EC 2.5.1.22
   S-adenosylmethioninamine + spermidine => 5'-S-methyl-5'-thioadenosine + H+ + spermine  (cytoplasm)
   Genes: A0A3F2Y4J4_DEKBR

19. isocitrate dehydrogenase (NADP+), peroxisomal (arm)
   isocitrate + NADP(+) => pmet_r_0661  (peroxisome)
   Genes: A0A3F2Y9Z0_DEKBR or A0A3F2Y1S0_DEKBR

20. isocitrate dehydrogenase (NADP+), peroxisomal (No1)
   1.0893e-06 prot_A0A3F2Y9Z0 [cytoplasm] + pmet_r_0661 [peroxisome] => 2-oxoglutarate [peroxisome] + CO2 [peroxisome] + NADPH [peroxisome]
   Genes: A0A3F2Y9Z0_DEKBR

21. isocitrate dehydrogenase (NADP+), peroxisomal (No2)
   1.0893e-06 prot_A0A3F2Y1S0 [cytoplasm] + pmet_r_0661 [peroxisome] => 2-oxoglutarate [peroxisome] + CO2 [peroxisome] + NADPH [peroxisome]
   Genes: A0A3F2Y1S0_DEKBR

22. ribonucleotide reductase (arm)
   ADP + TRX1 => pmet_r_0974  (cytoplasm)
   Genes: A0A3F2XX08_DEKBR or A0A3F2Y6Q5_DEKBR or A0A3F2Y8T2_DEKBR

23. ribonucleotide reductase (No1)
   pmet_r_0974 + 2.1533e-05 prot_A0A3F2XX08 => dADP + H2O + TRX1 disulphide  (cytoplasm)
   Genes: A0A3F2XX08_DEKBR

24. ribonucleotide reductase (No2)
   pmet_r_0974 + 2.1533e-05 prot_A0A3F2Y6Q5 => dADP + H2O + TRX1 disulphide  (cytoplasm)
   Genes: A0A3F2Y6Q5_DEKBR

25. ribonucleotide reductase (No3)
   pmet_r_0974 + 2.1533e-05 prot_A0A3F2Y8T2 => dADP + H2O + TRX1 disulphide  (cytoplasm)
   Genes: A0A3F2Y8T2_DEKBR

26. ribonucleotide reductase (arm)
   ADP + TRX1 => pmet_r_0975  (nucleus)
   Genes: A0A3F2XX08_DEKBR or A0A3F2Y6Q5_DEKBR or A0A3F2Y8T2_DEKBR

27. ribonucleotide reductase (No1)
   2.1533e-05 prot_A0A3F2XX08 [cytoplasm] + pmet_r_0975 [nucleus] => dADP [nucleus] + H2O [nucleus] + TRX1 disulphide [nucleus]
   Genes: A0A3F2XX08_DEKBR

28. ribonucleotide reductase (No2)
   2.1533e-05 prot_A0A3F2Y6Q5 [cytoplasm] + pmet_r_0975 [nucleus] => dADP [nucleus] + H2O [nucleus] + TRX1 disulphide [nucleus]
   Genes: A0A3F2Y6Q5_DEKBR

29. ribonucleotide reductase (No3)
   2.1533e-05 prot_A0A3F2Y8T2 [cytoplasm] + pmet_r_0975 [nucleus] => dADP [nucleus] + H2O [nucleus] + TRX1 disulphide [nucleus]
   Genes: A0A3F2Y8T2_DEKBR

30. ribonucleotide reductase (arm)
   CDP + TRX1 => pmet_r_0976  (cytoplasm)
   Genes: A0A3F2XX08_DEKBR or A0A3F2Y6Q5_DEKBR or A0A3F2Y8T2_DEKBR

31. ribonucleotide reductase (No1)
   2.1533e-05 prot_A0A3F2XX08 + pmet_r_0976 => dCDP + H2O + TRX1 disulphide  (cytoplasm)
   Genes: A0A3F2XX08_DEKBR

32. ribonucleotide reductase (No2)
   2.1533e-05 prot_A0A3F2Y6Q5 + pmet_r_0976 => dCDP + H2O + TRX1 disulphide  (cytoplasm)
   Genes: A0A3F2Y6Q5_DEKBR

33. ribonucleotide reductase (No3)
   2.1533e-05 prot_A0A3F2Y8T2 + pmet_r_0976 => dCDP + H2O + TRX1 disulphide  (cytoplasm)
   Genes: A0A3F2Y8T2_DEKBR

34. ribonucleotide reductase (arm)
   CDP + TRX1 => pmet_r_0977  (nucleus)
   Genes: A0A3F2XX08_DEKBR or A0A3F2Y6Q5_DEKBR or A0A3F2Y8T2_DEKBR

35. ribonucleotide reductase (No1)
   2.1533e-05 prot_A0A3F2XX08 [cytoplasm] + pmet_r_0977 [nucleus] => dCDP [nucleus] + H2O [nucleus] + TRX1 disulphide [nucleus]
   Genes: A0A3F2XX08_DEKBR

36. ribonucleotide reductase (No2)
   2.1533e-05 prot_A0A3F2Y6Q5 [cytoplasm] + pmet_r_0977 [nucleus] => dCDP [nucleus] + H2O [nucleus] + TRX1 disulphide [nucleus]
   Genes: A0A3F2Y6Q5_DEKBR

37. ribonucleotide reductase (No3)
   2.1533e-05 prot_A0A3F2Y8T2 [cytoplasm] + pmet_r_0977 [nucleus] => dCDP [nucleus] + H2O [nucleus] + TRX1 disulphide [nucleus]
   Genes: A0A3F2Y8T2_DEKBR

38. ribonucleotide reductase (arm)
   GDP + TRX1 => pmet_r_0978  (cytoplasm)
   Genes: A0A3F2XX08_DEKBR or A0A3F2Y6Q5_DEKBR or A0A3F2Y8T2_DEKBR

39. ribonucleotide reductase (No1)
   2.1533e-05 prot_A0A3F2XX08 + pmet_r_0978 => dGDP + H2O + TRX1 disulphide  (cytoplasm)
   Genes: A0A3F2XX08_DEKBR

40. ribonucleotide reductase (No2)
   2.1533e-05 prot_A0A3F2Y6Q5 + pmet_r_0978 => dGDP + H2O + TRX1 disulphide  (cytoplasm)
   Genes: A0A3F2Y6Q5_DEKBR

41. ribonucleotide reductase (No3)
   2.1533e-05 prot_A0A3F2Y8T2 + pmet_r_0978 => dGDP + H2O + TRX1 disulphide  (cytoplasm)
   Genes: A0A3F2Y8T2_DEKBR

42. ribonucleotide reductase (arm)
   GDP + TRX1 => pmet_r_0979  (nucleus)
   Genes: A0A3F2XX08_DEKBR or A0A3F2Y6Q5_DEKBR or A0A3F2Y8T2_DEKBR

43. ribonucleotide reductase (No1)
   2.1533e-05 prot_A0A3F2XX08 [cytoplasm] + pmet_r_0979 [nucleus] => dGDP [nucleus] + H2O [nucleus] + TRX1 disulphide [nucleus]
   Genes: A0A3F2XX08_DEKBR

44. ribonucleotide reductase (No2)
   2.1533e-05 prot_A0A3F2Y6Q5 [cytoplasm] + pmet_r_0979 [nucleus] => dGDP [nucleus] + H2O [nucleus] + TRX1 disulphide [nucleus]
   Genes: A0A3F2Y6Q5_DEKBR

45. ribonucleotide reductase (No3)
   2.1533e-05 prot_A0A3F2Y8T2 [cytoplasm] + pmet_r_0979 [nucleus] => dGDP [nucleus] + H2O [nucleus] + TRX1 disulphide [nucleus]
   Genes: A0A3F2Y8T2_DEKBR

46. thioredoxin reductase (NADPH) (arm)
   H+ + NADPH + TRX1 disulphide => pmet_r_1039  (mitochondrion)
   Genes: (A0A3F2Y1W1_DEKBR and A0A3F2Y6J9_DEKBR) or (A0A3F2Y1W1_DEKBR and Dekkera_bruxellensis@Seq_4051)

47. thioredoxin reductase (NADPH) (No1)
   8.3417e-06 prot_A0A3F2Y6J9 [cytoplasm] + pmet_r_1039 [mitochondrion] + 8.3417e-06 prot_A0A3F2Y1W1 [cytoplasm] => NADP(+) [mitochondrion] + TRX1 [mitochondrion]
   Genes: A0A3F2Y1W1_DEKBR and A0A3F2Y6J9_DEKBR

48. thioredoxin reductase (NADPH) (No2)
   pmet_r_1039 [mitochondrion] + 8.3417e-06 prot_A0A3F2Y1W1 [cytoplasm] => NADP(+) [mitochondrion] + TRX1 [mitochondrion]
   Genes: A0A3F2Y1W1_DEKBR

Genes: A0A3F2Y1S3_DEKBR, Dekkera_bruxellensis@Seq_1863, A0A3F2Y7S9_DEKBR, Dekkera_bruxellensis@Seq_4051, A0A3F2XWZ6_DEKBR, A0A3F2Y0N9_DEKBR, HYR1, A0A3F2Y2J4_DEKBR, A0A3F2Y5Z0_DEKBR, A0A3F2Y4J4_DEKBR, A0A3F2Y2X8_DEKBR, A0A3F2XYA1_DEKBR, A0A3F2Y9Z0_DEKBR, A0A3F2Y1S0_DEKBR, A0A3F2Y549_DEKBR, A0A3F2XX08_DEKBR, A0A3F2Y6Q5_DEKBR, A0A3F2Y8T2_DEKBR, A0A3F2Y1W1_DEKBR, A0A3F2Y6J9_DEKBR